Organism: Bos taurus

Ligands in cell-cell communication lists:
- KNG1 (Kininogen-1): listed by ConnectomeDB2025; inferred from the human pair; PMID 14764580
- MMP12: listed by ConnectomeDB2025; inferred from the human pair; PMID 12195704
- PLAU (Urokinase-type plasminogen activator): listed by ConnectomeDB2025; inferred from the human pair; PMID 11501527, 16456079, 3023326
- SERPINE1 (Plasminogen activator inhibitor 1): listed by ConnectomeDB2025; inferred from the human pair; PMID 35596683
- SRPX2 (Sushi repeat-containing protein SRPX2): listed by ConnectomeDB2025; inferred from the human pair; PMID 19667118
- VTN: listed by ConnectomeDB2025; inferred from the human pair; PMID 8830783

Receptor: PLAUR
Protein name: Urokinase plasminogen activator surface receptor